Valine, leucine and isoleucine biosynthesis - Hydrogenimonas thermophila
KEGG pathway htm00290
Organism: Hydrogenimonas thermophila (Prokaryotes > Bacteria > Campylobacterota > Hydrogenimonas)
The steps and any description are KEGG's general ones. This genome's genes are matched to them by orthology.
Class: Metabolism > Amino acid metabolism

[Valine/isoleucine biosynthesis, pyruvate => valine / 2-oxobutanoate => isoleucine (module M00019, complete in this genome)]
(1) Pyruvate => (S)-2-Acetolactate. (S)-2-Acetolactate + CO2 <=> 2 Pyruvate (R00226, EC 2.2.1.6). Catalysed by acetolactate synthase I/II/III large subunit: RZR91_05540; acetolactate synthase I/III small subunit: ilvN (RZR91_05545).
(2) (S)-2-Acetolactate <=> 3-Hydroxy-3-methyl-2-oxobutanoic acid (R05071, EC 1.1.1.86). Catalysed by ketol-acid reductoisomerase: ilvC (RZR91_05060).
(3) 3-Hydroxy-3-methyl-2-oxobutanoic acid <=> (R)-2,3-Dihydroxy-3-methylbutanoate. (R)-2,3-Dihydroxy-3-methylbutanoate + NADP+ <=> 3-Hydroxy-3-methyl-2-oxobutanoic acid + NADPH + H+ (R04440, EC 1.1.1.86). Catalysed by ketol-acid reductoisomerase: ilvC.
Alternative to steps 2-3: (S)-2-Acetolactate => (R)-2,3-Dihydroxy-3-methylbutanoate. (R)-2,3-Dihydroxy-3-methylbutanoate + NADP+ <=> (S)-2-Acetolactate + NADPH + H+ (R04439, EC 1.1.1.86). Catalysed by ketol-acid reductoisomerase: ilvC.
(4) (R)-2,3-Dihydroxy-3-methylbutanoate => 3-Methyl-2-oxobutanoic acid. (R)-2,3-Dihydroxy-3-methylbutanoate <=> 3-Methyl-2-oxobutanoic acid + H2O (R04441, EC 4.2.1.9). Catalysed by dihydroxy-acid dehydratase: ilvD (RZR91_00695).
(5) 3-Methyl-2-oxobutanoic acid => L-Valine. L-Valine + 2-Oxoglutarate <=> 3-Methyl-2-oxobutanoic acid + L-Glutamate (R01214, EC 2.6.1.42). Catalysed by branched-chain amino acid aminotransferase: RZR91_11335.
(6) New starting compound: 2-Oxobutanoate => (S)-2-Aceto-2-hydroxybutanoate. Pyruvate + 2-Oxobutanoate <=> (S)-2-Aceto-2-hydroxybutanoate + CO2 (R08648, EC 2.2.1.6). Catalysed by acetolactate synthase I/II/III large subunit: RZR91_05540; acetolactate synthase I/III small subunit: ilvN.
(7) (S)-2-Aceto-2-hydroxybutanoate <=> (R)-3-Hydroxy-3-methyl-2-oxopentanoate (R05069, EC 1.1.1.86). Catalysed by ketol-acid reductoisomerase: ilvC.
(8) (R)-3-Hydroxy-3-methyl-2-oxopentanoate <=> (R)-2,3-Dihydroxy-3-methylpentanoate. (R)-2,3-Dihydroxy-3-methylpentanoate + NADP+ <=> (R)-3-Hydroxy-3-methyl-2-oxopentanoate + NADPH + H+ (R05068, EC 1.1.1.86). Catalysed by ketol-acid reductoisomerase: ilvC.
(9) (R)-2,3-Dihydroxy-3-methylpentanoate => (S)-3-Methyl-2-oxopentanoic acid. (R)-2,3-Dihydroxy-3-methylpentanoate <=> (S)-3-Methyl-2-oxopentanoic acid + H2O (R05070, EC 4.2.1.9). Catalysed by dihydroxy-acid dehydratase: ilvD.
(10) (S)-3-Methyl-2-oxopentanoic acid => L-Isoleucine. L-Isoleucine + 2-Oxoglutarate <=> (S)-3-Methyl-2-oxopentanoic acid + L-Glutamate (R02199, EC 2.6.1.42). Catalysed by branched-chain amino acid aminotransferase: RZR91_11335.

[Leucine biosynthesis, 2-oxoisovalerate => 2-oxoisocaproate (module M00432, complete in this genome)]
(1) 3-Methyl-2-oxobutanoic acid + Acetyl-CoA => alpha-Isopropylmalate. alpha-Isopropylmalate + CoA <=> Acetyl-CoA + 3-Methyl-2-oxobutanoic acid + H2O (R01213, EC 2.3.3.13). Catalysed by 2-isopropylmalate synthase: RZR91_03210.
(2) alpha-Isopropylmalate <=> (2R,3S)-3-Isopropylmalate. alpha-Isopropylmalate <=> 2-Isopropylmaleate + H2O (R03968, EC 4.2.1.33). Catalysed by 3-isopropylmalate/(R)-2-methylmalate dehydratase large subunit: leuC (RZR91_12185); 3-isopropylmalate/(R)-2-methylmalate dehydratase small subunit: RZR91_08935. Then: (2R,3S)-3-Isopropylmalate <=> 2-Isopropylmaleate + H2O (R04001, EC 4.2.1.33). Catalysed by 3-isopropylmalate/(R)-2-methylmalate dehydratase large subunit: leuC; 3-isopropylmalate/(R)-2-methylmalate dehydratase small subunit: RZR91_08935.
(3) (2R,3S)-3-Isopropylmalate => 4-Methyl-2-oxopentanoate. (2R,3S)-3-Isopropylmalate + NAD+ <=> (2S)-2-Isopropyl-3-oxosuccinate + NADH + H+ (R04426, EC 1.1.1.85). Catalysed by 3-isopropylmalate dehydrogenase: leuB (RZR91_08930). Then: 4-Methyl-2-oxopentanoate + CO2 <=> (2S)-2-Isopropyl-3-oxosuccinate (R01652). Non-enzymatic.

[Isoleucine biosynthesis, pyruvate => 2-oxobutanoate (module M00535, partly present)]
(1) Pyruvate => (R)-2-Methylmalate. Reaction R07399. No gene is listed for this step.
(2) (R)-2-Methylmalate => 2-Methylmaleate. (R)-2-Methylmalate <=> 2-Methylmaleate + H2O (R03896, EC 4.2.1.35). Catalysed by 3-isopropylmalate/(R)-2-methylmalate dehydratase large subunit: leuC; 3-isopropylmalate/(R)-2-methylmalate dehydratase small subunit: RZR91_08935.
(3) 2-Methylmaleate => D-erythro-3-Methylmalate. 2-Methylmaleate + H2O <=> D-erythro-3-Methylmalate (R03898, EC 4.2.1.35). Catalysed by 3-isopropylmalate/(R)-2-methylmalate dehydratase large subunit: leuC; 3-isopropylmalate/(R)-2-methylmalate dehydratase small subunit: RZR91_08935.
(4) D-erythro-3-Methylmalate => 2-Oxobutanoate. 2-Oxobutanoate + CO2 + NADH + H+ <=> D-erythro-3-Methylmalate + NAD+ (R00994, EC 1.1.1.85). Catalysed by 3-isopropylmalate dehydrogenase: leuB.

[Further reactions]
L-Threonine => 2-Oxobutanoate. L-Threonine <=> 2-Oxobutanoate + Ammonia (R00996, EC 4.3.1.19). Catalysed by threonine dehydratase: ilvA (RZR91_05525).
L-Leucine <=> 4-Methyl-2-oxopentanoate. L-Leucine + 2-Oxoglutarate <=> 4-Methyl-2-oxopentanoate + L-Glutamate (R01090, EC 2.6.1.42). Catalysed by branched-chain amino acid aminotransferase: RZR91_11335.

[Modules complete in this genome]
Valine/isoleucine biosynthesis, pyruvate => valine / 2-oxobutanoate => isoleucine (M00019)
Isoleucine biosynthesis, threonine => 2-oxobutanoate => isoleucine (M00570)
Leucine biosynthesis, 2-oxoisovalerate => 2-oxoisocaproate (M00432)
